Organism: Actinacidiphila rubida. Proteins placed by automatic annotation (unreviewed entries).

Sub-pathway: L-glutamate from L-proline
Step 1 of 2: proline dehydrogenase (EC 1.5.5.2). Genes: SAMN05216267_103711 (A0A1H8RUF4)
  L-proline + a quinone = (S)-1-pyrroline-5-carboxylate + a quinol + H(+) [RHEA:23784]
Step 2 of 2: L-glutamate gamma-semialdehyde dehydrogenase (EC 1.2.1.88). Genes: SAMN05216267_103710 (A0A1H8RUY4)
  L-glutamate 5-semialdehyde + NAD(+) + H2O = L-glutamate + NADH + 2 H(+) [RHEA:30235]

Pathway: L-proline degradation into L-glutamate (amino-acid degradation) in Actinacidiphila rubida.
